# Protein translocation > nucleus > nucleocytoplasmic transport > cargo receptor activities > import karyopherin (SAD2/EMA1)

Organism: Zoysia japonica ssp. nagirizaki
Source: MapMan bin assignment (PLAZA 5.0)

Genes assigned to this bin (2):
- Zjn_sc00006.1.g06520.1.sm.mkhc
- Zjn_sc00117.1.g00300.1.sm.mkhc

Identifier: 23.5.1.2.8
Parent bin: Protein translocation > nucleus > nucleocytoplasmic transport > cargo receptor activities
